Borreliella burgdorferi N40

Carbohydrate-active enzymes of this genome, by CAZy family (locus or protein name [GenBank protein]).
Taxonomy ID: 521007
Lineage: cellular organisms; Bacteria; Pseudomonadati; Spirochaetota; Spirochaetia; Spirochaetales; Borreliaceae; Borreliella; Borreliella burgdorferi
Glycoside Hydrolases (GH) in 6 proteins; GlycosylTransferases (GT) in 6 proteins; Carbohydrate Esterases (CE) in 1 proteins

GH3
  BbuN40_0620 [ADQ29418.1]
  BbuN40_0002 [ADQ29273.1]
GH23
  BbuN40_0259 [ADQ29271.1]
GH63
  BbuN40_0381 [ADQ29838.1]
GH77
  BbuN40_0166 (MalQ) [ADQ29415.1]
GHnc
  BbuN40_0531 [ADQ29419.1]
GT2
  BbuN40_0572 [ADQ29575.1]
GT4
  BbuN40_0454 [ADQ29635.1]
GT28
  BbuN40_0767 (MurG) [ADQ29134.1]
GT51
  BbuN40_0732 [ADQ29248.1]
GT119
  BbuN40_0719 (MrdB) [ADQ29446.1]
  BbuN40_0302 (FtsW) [ADQ29358.1]
CE9
  BbuN40_0151 (NagA) [ADQ29227.1]